A KEGG organism pathway
Organism: Butyricimonas faecihominis (Prokaryotes > Bacteria > Bacteroidota > Butyricimonas)
Derived from the reference map by orthology, which does not show that the pathway is active here.

Genes
recJ (F1611_01640): single-stranded-DNA-specific exonuclease RecJ [K07462; EC 3.1.-.-]
F1611_02280: single-stranded DNA-binding protein [K03111]
F1611_10680: DNA replication/repair protein RecF [K03629]
recO (F1611_15035): DNA repair protein RecO [K03584]
recR (F1611_01635): recombination protein RecR [K06187]
recA (F1611_04970): recombinase RecA [K03553]
polA (F1611_16350): DNA polymerase I [K02335; EC 2.7.7.7]
ruvA (F1611_11755): Holliday junction branch migration protein RuvA [K03550]
ruvB (F1611_18505): Holliday junction branch migration DNA helicase RuvB [K03551; EC 5.6.2.4]
ruvC (F1611_05300): crossover junction endodeoxyribonuclease RuvC [K01159; EC 3.1.21.10]
recG (F1611_00500): ATP-dependent DNA helicase RecG [K03655; EC 5.6.2.4]
F1611_08540: winged helix-turn-helix transcriptional regulator [K03655; EC 5.6.2.4]
F1611_09355: ATP-dependent DNA helicase [K03655; EC 5.6.2.4]
F1611_11190: transcriptional regulator [K03655; EC 5.6.2.4]
F1611_13700: ATP-dependent DNA helicase [K03655; EC 5.6.2.4]
F1611_16075: ATP-dependent DNA helicase RecG [K03655; EC 5.6.2.4]
F1611_17245: ATP-dependent DNA helicase RecG [K03655; EC 5.6.2.4]
dnaE (F1611_16915): DNA polymerase III subunit alpha [K02337; EC 2.7.7.7]
dnaN (F1611_03695): DNA polymerase III subunit beta [K02338; EC 2.7.7.7]
F1611_10305: DNA polymerase III subunit gamma/tau [K02343; EC 2.7.7.7]
holA (F1611_08035): DNA polymerase III subunit delta [K02340; EC 2.7.7.7]
F1611_18615: DNA polymerase III subunit delta [K02341; EC 2.7.7.7]
F1611_03700: 3'-5' exonuclease [K02342; EC 2.7.7.7]
F1611_05625: 3'-5' exonuclease [K02342; EC 2.7.7.7]
F1611_06360: 3'-5' exonuclease [K02342; EC 2.7.7.7]
F1611_12345: 3'-5' exonuclease [K02342; EC 2.7.7.7]
priA (F1611_10350): primosomal protein N' [K04066; EC 5.6.2.4]

This pathway is Homologous recombination - Butyricimonas faecihominis.
KEGG pathway bfh03440
Class: Genetic Information Processing > Replication and repair
